EMBL GEMs Ruminobacter amylophilus DSM 1361: Glycine and Serine Metabolism
Organism: Ruminobacter amylophilus DSM 1361
9 reactions and 8 genes.
The model file names no subsystems; reactions are grouped by the subsystem or pathway that their identifiers have in BiGG, VMH, KEGG or MetaCyc, so a group may be only a fragment of its pathway.

reaction | equation | compartment | EC | gene rule | PMID
AGTi: Alanine glyoxylate aminotransferase  irreversible | L-Alanine + Glyoxylate <-> Glycine + Pyruvate | cytosol | 2.6.1.44 | - | -
GHMT2r: Glycine hydroxymethyltransferase, reversible | L-Serine + 5,6,7,8-Tetrahydrofolate <-> Glycine + H2O + 5,10-Methylenetetrahydrofolate | cytosol | 2.1.2.1 | WP_031579992.1 | -
GLYAT: Glycine C-acetyltransferase | Acetyl-CoA + Glycine <-> L-2-Amino-3-oxobutanoate + CoA | cytosol | 2.3.1.37 | WP_093141988.1 | -
DSERDHr: D-serine dehydrogenase | NADP+ + D-Serine <-> 2-Aminomalonate semialdehyde + H+ + NADPH | cytosol | - | WP_093141961.1 | -
LSERDHr: L-serine dehydrogenase | NADP+ + L-Serine <-> 2-Aminomalonate semialdehyde + H+ + NADPH | cytosol | 1.1.1.276 | WP_093141961.1 | -
PGCD: Phosphoglycerate dehydrogenase | 3-Phospho-D-glycerate + NAD+ -> 3-Phosphohydroxypyruvate + H+ + NADH | cytosol | 1.1.1.95 | WP_093140731.1 | -
PSERT: Phosphoserine transaminase | 3-Phosphohydroxypyruvate + L-Glutamate -> 2-Oxoglutarate + O-Phospho-L-serine | cytosol | 2.6.1.52 | WP_093141573.1 | -
PSP_L: Phosphoserine phosphatase (L-serine) | H2O + O-Phospho-L-serine -> Phosphate + L-Serine | cytosol | 3.1.3.3 | WP_093141716.1 or WP_093143410.1 | -
SERD_L: L-serine deaminase | L-Serine -> Ammonium + Pyruvate | cytosol | 4.3.1.19 | WP_031578448.1 | -

Genes: WP_093141961.1, WP_031579992.1, WP_093141988.1, WP_093140731.1, WP_093141573.1, WP_093141716.1, WP_093143410.1, WP_031578448.1